EMBL GEMs Paenibacillus beijingensis DSM 24997, a genome-scale metabolic model of Paenibacillus beijingensis DSM 24997: subsystems with one or two reactions
The model file names no subsystems; reactions are grouped by the subsystem or pathway that their identifiers have in BiGG, VMH, KEGG or MetaCyc, so a group may be only a fragment of its pathway.

Propanoate metabolism
- ATP + CoA + Propionate (n-C3:0) → AMP + Propanoyl-CoA + Diphosphate in the cytosol. Acetyl-CoA synthase (propionate) (EC 6.2.1.17), encoded by WP_045671855.1.

Nucleotide Metabolism
- AMP + Inorganic triphosphate ⇌ ADP + Diphosphate in the cytosol. Adenylate kinase (Inorganic triphosphate) (EC 2.7.4.3), encoded by WP_045670722.1.
- ATP + Ammonium + UTP → ADP + CTP + 2 H+ + Phosphate in the cytosol. CTP synthase  NH3 (EC 6.3.4.2), encoded by WP_045670432.1.

Nucleotides
- DAMP + DATP ⇌ 2 DADP in the cytosol. Adenylate kinase (d form), encoded by WP_045670722.1.
- ATP + H+ + Sulfate → Adenosine 5'-phosphosulfate + Diphosphate in the cytosol. Sulfate adenylyltransferase (EC 2.7.7.4), encoded by WP_045670733.1.

Purine metabolism (De novo)
- 5-amino-1-(5-phospho-D-ribosyl)imidazole + ATP + CO2 + H2O → 5-amino-1-(5-phospho-D-ribosyl)imidazole-4-carboxylate + ADP + 2 H+ + Phosphate in the cytosol. Phosphoribosylaminoimidazole carboxylase  ATP dependent, encoded by WP_045669784.1 and WP_082083653.1.

Stickland Reaction
- 2-Oxoglutarate + D-Alanine ⇌ D-Glutamate + Pyruvate in the cytosol. D-alanine transaminase (EC 2.6.1.21), encoded by WP_045669768.1.

Glycerolipid metabolism
- D-Glyceraldehyde + H+ + NADPH → Glycerol + NADP+ in the cytosol. Alcohol dehydrogenase  glycerol  NADP (EC 1.1.1.72), encoded by WP_045670174.1.
- ATP + Dihydroxyacetone → ADP + Dihydroxyacetone phosphate + H+ in the cytosol. Dihydroxyacetone kinase (EC 2.7.1.29), encoded by WP_045671557.1.

Redox Metabolism
- Formaldehyde + H2O + NAD+ → Formate + 2 H+ + NADH in the cytosol. Aldehyde dehydrogenase  formaldehyde  NAD (EC 1.2.1.46), encoded by WP_045673313.1.

Purine metabolism
- Allantoin [extracellular space] + H+ [extracellular space] ⇌ Allantoin [cytosol] + H+ [cytosol]. Allantoin transport in via proton symport, encoded by WP_045670079.1.
- ATP + IDP → ADP + ITP in the cytosol. Nucleoside diphosphate kinase  ATPIDP (EC 2.7.4.6), encoded by WP_045672593.1.

Starch metabolism
- 199 H2O + Amylose (n=300 repeat units, alpha-1,4-glc) → 100 D-Glucose + 100 Maltose in the extracellular space. Amylose hydrolysis by alpha-1,4-amylase, encoded by WP_082083545.1.

Sulfur metabolism
- Adenosine 5'-phosphosulfate + Reduced thioredoxin → AMP + 2 H+ + Sulfite + Oxidized thioredoxin in the cytosol. Adenosine 5'-phosphosulfate reductase; (EC 1.8.4.10), encoded by WP_045670732.1.
- Reduced FMN + O2 + Taurine → Aminoacetaldehyde + FMN + H+ + H2O + Sulfite in the cytosol. FMNH2 dependent monooxygenase, encoded by WP_045672327.1.

ATP-driven transport
- ATP [cytosol] + H2O [cytosol] + L-Arginine [extracellular space] → ADP [cytosol] + L-Arginine [cytosol] + H+ [cytosol] + Phosphate [cytosol]. L-arginine transport via ABC system (EC 3.6.3.21), encoded by WP_045669333.1 and WP_045670969.1 and WP_045672390.1.
- ATP [cytosol] + H2O [cytosol] + L-Threonine [extracellular space] → ADP [cytosol] + H+ [cytosol] + Phosphate [cytosol] + L-Threonine [cytosol]. L-threonine transport via ABC system, encoded by WP_045670234.1 and WP_045670235.1 and WP_045670236.1 and WP_045671047.1 and WP_045673150.1.

Alternate Carbon and Nitrogen source, Amines and Polyamines Metabolism
- Betaine aldehyde + H2O + NADP+ → Glycine betaine + 2 H+ + NADPH in the cytosol. Betaine-aldehyde dehydrogenase (EC 1.2.1.8), encoded by WP_045673578.1.
- H2O + Choline sulfate → Choline + H+ + Sulfate in the cytosol. CHOLINE-SULFATASE-RXN (EC 3.1.6.6), encoded by WP_045670870.1.

Starch and sucrose metabolism
- H2O + Cellobiose → 2 D-Glucose in the cytosol. Beta-glucosidase (EC 3.2.1.74), encoded by WP_045671591.1.
- H2O + Maltose → 2 D-Glucose in the cytosol. Alpha glucosidase (EC 3.2.1.20), encoded by WP_045668874.1 or WP_045669846.1.

Aromatic Compound degradation
- H2O + NAD+ + Benzaldehyde → 2 H+ + NADH + Benzoate in the cytosol. Benzaldehyde dehydrogenase (EC 1.2.1.29), encoded by WP_045670210.1.
- H2O + NAD+ + 4-Hydroxybenzaldehyde → 4-Hydroxybenzoate + 2 H+ + NADH in the cytosol. VNDH 2 (EC 1.2.1.64), encoded by WP_045670210.1.

Aromatic Compounds Degradation, Toluene Pathway
- O2 + Catechol → 2-Hydroxymuconate semialdehyde in the cytosol. Catechol 2 3 dioxygenase (EC 1.13.11.2), no gene assigned.
- H2O + 2-Hydroxymuconate semialdehyde → Formate + 2 H+ + 2-Oxopent-4-enoate in the cytosol. 2 hydroxymuconic semi aldehyde (EC 3.7.1.9), encoded by WP_045670935.1.

Cellulose Metabolism
- Phosphate + Cellobiose ⇌ D-Glucose 1-phosphate + D-Glucose in the cytosol. Cellobiose phosphorylase (EC 2.4.1.20), encoded by WP_082084163.1.
- 124 H2O + Celluose (n=500 repeating units, beta-1,4 glc) → 125 Cellulose (n=4 repeating units) in the extracellular space. Endoglucanase (beta-1,4 glc) (extracellular), encoded by WP_045669352.1.

Other Amino Acid Metabolism
- Choline + NAD+ → Betaine aldehyde + H+ + NADH in the cytosol. Choline dehydrogenase (EC 1.1.1.1), encoded by WP_045671323.1.

Transport, ABC system
- ATP [cytosol] + H2O [cytosol] + Choline sulfate [periplasm] → ADP [cytosol] + H+ [cytosol] + Phosphate [cytosol] + Choline sulfate [cytosol]. Choline sulfate ABC transporter, no gene assigned.
- ATP [cytosol] + H2O [cytosol] + Urea [periplasm] → ADP [cytosol] + H+ [cytosol] + Phosphate [cytosol] + Urea [cytosol]. Urea transport via ABC system (periplasm), encoded by WP_045670361.1 and WP_045670362.1 and WP_045670363.1 and WP_045671045.1 and WP_082084211.1.

Secondary transporters
- 2-Dehydro-3-deoxy-D-gluconate [extracellular space] + H+ [extracellular space] ⇌ 2-Dehydro-3-deoxy-D-gluconate [cytosol] + H+ [cytosol]. 2-dehydro-3-deoxy-D-gluconate transport via proton symport, reversible, no gene assigned.
- H+ [extracellular space] + D-Sorbitol [extracellular space] → H+ [cytosol] + D-Sorbitol [cytosol]. D sorbitol transport in via proton symport, no gene assigned.

Folate biosynthesis
- Dihydroneopterin → Glycolaldehyde + 2 Amino 4 hydroxy 6 hydroxymethyl 7 8 dihydropteridine in the cytosol. Dihydroneopterin aldolase, encoded by WP_045670400.1.
- 4-Aminobenzoate + 2 Amino 4 hydroxy 6 hydroxymethyl 7 8 dihydropteridine → Dihydropteroate + H2O in the cytosol. Dihydropteroate synthase, encoded by WP_045670399.1.

UTP/CTP de novo Synthesis
- (S)-Dihydroorotate + Menaquinone 6 ⇌ Orotate + Menaquinol 6 in the cytosol. DHORD3 (EC 1.3.3.1), encoded by WP_045668795.1.

Riboflavin metabolism
- GTP + 3 H2O → Formate + 2 H+ + Diphosphate + 2 5 Diamino 6 hydroxy 4 5 phosphoribosylamino pyrimidine in the cytosol. GTP cyclohydrolase II, encoded by WP_045670876.1 or WP_045672641.1.
- H+ + H2O + 2 5 Diamino 6 hydroxy 4 5 phosphoribosylamino pyrimidine → 5-Amino-6-(5'-phosphoribosylamino)uracil + Ammonium in the cytosol. Diaminohydroxyphosphoribosylaminopyrimidine deaminase, encoded by WP_045672643.1.

Fructose and mannose metabolism
- D-Fructose 1-phosphate ⇌ Dihydroxyacetone phosphate + D-Glyceraldehyde in the cytosol. D Fructose 1 phosphate D glyceraldehyde 3 phosphate lyase (EC 4.1.2.13), encoded by WP_045670434.1.
- NAD+ + D-Sorbitol → D-Fructose + H+ + NADH in the cytosol. D sorbitol dehydrogenase  D fructose producing (EC 1.1.1.15), encoded by WP_045670101.1.

Energy Metabolism
- 2 Fe3+ [extracellular space] + Ubiquinol [cytosol] → 2 Fe2+ [extracellular space] + 2 H+ [extracellular space] + Ubiquinone [cytosol]. Quinon:iron(III) oxidoreductase, no gene assigned.
- 2 Flavodoxin reduced + H+ + NADH + 2 NADP+ ⇌ 2 Flavodoxin semi oxidized + NAD+ + 2 NADPH in the cytosol. Flavodoxin : nadp reductase, no gene assigned.

One carbon pool by folate
- 5,6,7,8-Tetrahydrofolate + S Aminomethyldihydrolipoylprotein → 5,10-Methylenetetrahydrofolate + Ammonium + Dihydrolipolprotein in the cytosol. Glycine cleavage complex (EC 2.1.2.10), encoded by WP_045669550.1.

Putative Transporters
- D-Glucarate [extracellular space] + H+ [extracellular space] ⇌ D-Glucarate [cytosol] + H+ [cytosol]. D-glucarate transport via proton symport, reversible, encoded by WP_045670904.1.

Glyoxylate and dicarboxylate metabolism
- Glyoxylate + H2O + O2 → H+ + Hydrogen peroxide + Oxalate in the cytosol. Glyoxylate dehydrogenase (EC 1.2.3.5), encoded by WP_082084237.1.

Glycogen Metabolism
- 1124 H2O + Glycogen (n=1500 repeat units) (glc alpha 1,4/6 glc) → 750 D-Glucose + 375 Maltose in the extracellular space. Glycogen hydrolysis by samylases, encoded by WP_082083545.1.

Calvin cycle/Pentose phosphate pathway
- (R)-S-Lactoylglutathione ⇌ Reduced glutathione + Methylglyoxal in the cytosol. Glyoxalase I; Ni-dependent (EC 4.4.1.5), encoded by WP_045669137.1.

Glutathione metabolism
- 2 Reduced glutathione + Hydrogen peroxide → Oxidized glutathione + 2 H2O in the cytosol. Glutathione peridoxase (EC 1.11.1.9), encoded by WP_045669670.1 or WP_045670046.1.

Tyrosine metabolism
- 2-Hydroxyhepta-2-4-dienedioate ⇌ 2-Oxohept-3-ene-1,7-dioate in the cytosol. 2-hydroxyhepta-2,4-diene-1,7-dioate isomerase, encoded by WP_045671337.1.
- H2O + 2-Oxohept-3-ene-1,7-dioate → 2,4-Dihydroxyhept-2-enedioate in the cytosol. 2-oxo-hept-3-ene-1,7-dioate hydratase (EC 4.2.1.-), encoded by WP_045671052.1.

Central Metabolism
- Butanoyl-CoA ⇌ Isobutyryl-CoA in the cytosol. Isobutyryl-CoA mutase (EC 5.4.99.13), no gene assigned.
- Myo-Inositol + NAD+ → H+ + NADH + 2-Inosose in the cytosol. Inositol 2-dehydrogenase (EC 1.1.1.18), encoded by WP_045670592.1 or WP_045670991.1.

Fatty acid elongation
- Acetyl-CoA + 20 H+ + 7 Malonyl-CoA + 14 NADPH → 7 CO2 + 8 CoA + 6 H2O + Hexadecanoate (n-C16:0) + 14 NADP+ in the cytosol. B-ketoacyl synthetase (palmitate, n-C16:0) (EC 2.3.1.85), encoded by (WP_045671956.1 and WP_045672746.1) or (WP_045669033.1 and WP_045669976.1 and WP_045671953.1 and WP_045671954.1 and WP_045671956.1 and WP_045672365.1).

Channel-type facilitator
- Potassium [cytosol] + H+ [extracellular space] → H+ [cytosol] + Potassium [extracellular space]. Potassium transport out via proton antiport, encoded by WP_045669391.1 or WP_045669393.1 or WP_045669394.1 or WP_045669395.1 or WP_082083609.1.

Laminarine Metabolism
- H2O + Laminaribiose → 2 D-Glucose in the cytosol. Laminaribiase, encoded by WP_045671591.1.

1 2 Propanediol Catabolism
- CoA + NAD+ + Propanal ⇌ H+ + NADH + Propanoyl-CoA in the cytosol. Methylmalonate-semialdehyde dehydrogenase (propanol) (EC 1.2.1.87), encoded by WP_045669197.1.

Inositol Metabolism
- CoA + Malonate semialdehyde + NAD+ → Acetyl-CoA + CO2 + NADH in the cytosol. Methylmalonate-semialdehyde dehydrogenase (malonic semialdehyde) (EC 1.2.1.27), encoded by WP_045669197.1.

Mannitol Metabolism
- NAD+ + D-Mannitol → D-Fructose + H+ + NADH in the cytosol. Mannitol dehydrogenase (fructose) (EC 1.1.1.67), encoded by WP_045669678.1.
- NAD+ + D-Mannitol ⇌ H+ + D-Mannose + NADH in the cytosol. Mannitol dehydrogenase (EC 1.1.1.255), encoded by WP_045669678.1.

Respiratory chain
- H+ + NADPH + Menaquinone 6 → NADP+ + Menaquinol 6 in the cytosol. NADPHQR, encoded by WP_045670197.1.

Nicotinate and nicotinamide metabolism
- H+ + Nicotinate + 5-Phospho-alpha-D-ribose 1-diphosphate → Nicotinate D-ribonucleotide + Diphosphate in the cytosol. NAPRTase (EC 2.4.2.11), encoded by WP_045669505.1.

Other
- H+ + Ammonia ⇌ Ammonium in the cytosol. Ammomnium proton dissociation, spontaneous (no gene).

Biomass and maintenance functions
- ATP + H2O → ADP + H+ + Phosphate in the cytosol. Nucleoside-triphosphatase (ATP) (EC 3.6.4.9), encoded by WP_045670264.1 or WP_045670385.1 or WP_045671724.1 or WP_045673500.1.
- ATP + H2O → ADP + H+ + Phosphate in the cytosol. ATP maintenance requirement (EC 3.6.1.15, 3.6.1.3, 3.6.1.5), spontaneous (no gene).

Nitrite metabolism
- Nitrate + Reduced thioredoxin → H2O + Nitrite + Oxidized thioredoxin in the cytosol. NTRARz, encoded by WP_045669123.1.

Gluconeogenesis
- H+ + Pyruvate + Lipoamide → CO2 + S-Acetyldihydrolipoamide in the cytosol. Pyruvate dehydrogenase (lipoamide) (EC 1.2.4.1), no gene assigned.
- CoA + S-Acetyldihydrolipoamide ⇌ Acetyl-CoA + Dihydrolipoamide in the cytosol. Pyruvate dehydrogenase (dihydrolipoamide) reversible (EC 2.3.1.12), no gene assigned.

TCA cycle
- NAD+ + Dihydrolipoamide → H+ + NADH + Lipoamide in the cytosol. Pyruvate dehydrogenase (dihydrolipoamide dehydrogenase) reversible (EC 1.8.1.4), encoded by WP_045672476.1.

Phenylalanine metabolism
- H+ + L-Phenylalanine → CO2 + Phenethylamine in the cytosol. L-Phenylalanine carboxy-lyase (EC 4.1.1.53), no gene assigned.
- H2O + O2 + Phenethylamine → Hydrogen peroxide + Ammonium + Phenylacetaldehyde in the cytosol. Phenethylamine oxidase (EC 1.4.3.6), encoded by WP_052702859.1.

Respiration
- ATP + Diphosphate → ADP + Inorganic triphosphate in the cytosol. Polyphosphate kinase, encoded by WP_045670656.1 or WP_045671424.1 or WP_082084007.1.
- ATP + Phosphate → ADP + Diphosphate in the cytosol. Polyphosphate kinase, encoded by WP_045670656.1.

Vitamin B6 metabolism
- O2 + Pyridoxine → Hydrogen peroxide + Pyridoxal in the cytosol. Pyridoxine oxidase (EC 1.4.3.5), encoded by WP_052702980.1.

Raffinose Metabolism
- H2O + Raffinose → D-Fructose + Melibiose in the cytosol. Raffinose hydrolyzing enzyme (EC 3.2.1.26), encoded by WP_045672082.1 or WP_045673407.1 or WP_052703005.1.

Alternate Carbon source
- H2O + Raffinose → D-Fructose + Melibiose in the periplasm. Raffinose hydrolase (EC 3.2.1.26), encoded by WP_045672082.1 or WP_045673407.1.

Pentose and glucuronate interconversions
- ATP + D-Ribulose → ADP + H+ + D-Ribulose 5-phosphate in the cytosol. RBK Dr (EC 2.7.1.16, 2.7.1.47), encoded by WP_052702748.1.

PEP-dependent transporter
- Phosphoenolpyruvate [cytosol] + D-Sorbitol [extracellular space] → Pyruvate [cytosol] + D-Sorbitol 6-phosphate [cytosol]. D-sorbitol transport via PEP:Pyr PTS, no gene assigned.

Cofactor Metabolism
- Isochorismate + Succinic semialdehyde → 2-Succinyl-6-hydroxy-2,4-cyclohexadiene-1-carboxylate + Pyruvate in the cytosol. SHCHCS, no gene assigned.

Glycogen and sucrose metabolism
- D-Fructose 6-phosphate + UDPglucose → H+ + Sucrose 6-phosphate + UDP in the cytosol. Sucrose phosphate synthase (EC 2.4.1.14), encoded by WP_045669411.1.

Oxidoreduction of electron transfer metabolites
- H+ + NADPH + Succinyl-CoA ⇌ CoA + NADP+ + Succinic semialdehyde in the cytosol. Succinyl-coA reductase (NADPH) (EC 1.2.1.76), encoded by WP_045670850.1.

SUCC transport
- ATP [cytosol] + H2O [cytosol] + Succinate [extracellular space] → ADP [cytosol] + H+ [cytosol] + Phosphate [cytosol] + Succinate [cytosol]. Succinate transport via ABC system, encoded by WP_052703031.1.

Lipopolysaccharide biosynthesis
- DTDP-L-rhamnose + NADP+ ⇌ DTDP-4-dehydro-6-deoxy-L-mannose + H+ + NADPH in the cytosol. DTDP-4-dehydrorhamnose reductase (EC 1.1.1.133), encoded by WP_045670028.1.

Cofactor and Prosthetic Group Metabolism
- Hydrogen peroxide + Reduced thioredoxin → 2 H2O + Oxidized thioredoxin in the cytosol. Hydrogen peroxide reductase (thioredoxin) (EC 1.11.1.16), encoded by (WP_045668800.1 and WP_045669123.1) or (WP_045668800.1 and WP_045669801.1) or (WP_045669123.1 and WP_082083899.1) or (WP_045669801.1 and WP_045673041.1).

Glycine, serine, alanine, and threonine metabolism
- L-Allo-threonine → Acetaldehyde + Glycine in the cytosol. L-allo-Threonine Aldolase (EC 4.1.2.5), encoded by WP_082083661.1.
- L-Threonine → Acetaldehyde + Glycine in the cytosol. Threonine aldolase (EC 4.1.2.5), encoded by WP_082083661.1.

Tryptophan metabolism
- 2-Oxoglutarate + L-Tryptophan ⇌ L-Glutamate + Indolepyruvate in the cytosol. Tryptophan transaminase (EC 2.6.1.27), encoded by WP_045669074.1 or WP_045670126.1 or WP_045671638.1 or WP_045671963.1 or WP_045672754.1.

Aminosugar metabolism
- H2O + UDP-N-acetyl-D-glucosamine → N-Acetyl-D-mannosamine + H+ + UDP in the cytosol. UDP-N-acetyl-D-glucosamine 2-epimerase (Hydrolysis) (EC 5.1.3.7), encoded by WP_045670002.1.

UREA CYCLE
- 2 H+ + H2O + Urea → CO2 + 2 Ammonium in the cytosol. Urease (EC 3.5.1.5), encoded by WP_045671549.1 and WP_045671550.1 and WP_045671551.1.

Xylan Metabolism
- 2 H2O + Xylotriose ⇌ 3 D-Xylose in the cytosol. Exo-xylosidase, encoded by WP_045671591.1.
- H2O + Xylobiose ⇌ 2 D-Xylose in the cytosol. Exo-xylosidase, encoded by WP_045671591.1.